Oxidative phosphorylation in Pseudoxanthomonas composti

Class: Energy metabolism. Proteins placed by automatic annotation (unreviewed entries).

Member: cytochrome-c oxidase (EC 7.1.1.9). Genes: ctaD (EPA99_17830, A0A4Q1JSK0)
  4 Fe(II)-[cytochrome c] + O2 + 8 H(+)(in) = 4 Fe(III)-[cytochrome c] + 2 H2O + 4 H(+)(out) [RHEA:11436]
